Histidine metabolism in Mycobacterium heidelbergense DSM 44471
Subsystem of EMBL GEMs Mycobacterium heidelbergense DSM 44471, a genome-scale metabolic model of Mycobacterium heidelbergense DSM 44471. It holds 10 reactions and 11 genes.
The model file names no subsystems; reactions are grouped by the subsystem or pathway that their identifiers have in BiGG, VMH, KEGG or MetaCyc, so a group may be only a fragment of its pathway.

1. Phosphoribosylpyrophosphate synthetase (PRPPS), EC 2.7.6.1
   ATP + Alpha-D-Ribose 5-phosphate <-> AMP + H+ + 5-Phospho-alpha-D-ribose 1-diphosphate  (cytosol)
   Genes: WP_083073583.1

2. ATP phosphoribosyltransferase (ATPPRT), EC 2.4.2.17
   ATP + 5-Phospho-alpha-D-ribose 1-diphosphate -> Diphosphate + 1-(5-Phosphoribosyl)-ATP  (cytosol)
   Genes: WP_083072414.1

3. Phosphoribosyl-ATP pyrophosphatase (PRATPP), EC 3.6.1.31
   H2O + 1-(5-Phosphoribosyl)-ATP -> H+ + Diphosphate + 1-(5-Phosphoribosyl)-AMP  (cytosol)
   Genes: WP_083072413.1

4. Phosphoribosyl-AMP cyclohydrolase (PRAMPC), EC 3.5.4.19
   H2O + 1-(5-Phosphoribosyl)-AMP -> 1-(5-Phosphoribosyl)-5-[(5-phosphoribosylamino)methylideneamino]imidazole-4-carboxamide  (cytosol)
   Genes: WP_083074764.1

5. 1-(5-phosphoribosyl)-5-[(5-phosphoribosylamino)methylideneamino)imidazole-4-carboxamide isomerase (PRMICI), EC 5.3.1.16
   1-(5-Phosphoribosyl)-5-[(5-phosphoribosylamino)methylideneamino]imidazole-4-carboxamide <-> 5-[(5-phospho-1-deoxyribulos-1-ylamino)methylideneamino]-1-(5-phosphoribosyl)imidazole-4-carboxamide  (cytosol)
   Genes: WP_083074769.1

6. Imidazole-glycerol-3-phosphate synthase (IG3PS), EC 4.1.3.-
   L-Glutamine + 5-[(5-phospho-1-deoxyribulos-1-ylamino)methylideneamino]-1-(5-phosphoribosyl)imidazole-4-carboxamide -> 5-Amino-1-(5-Phospho-D-ribosyl)imidazole-4-carboxamide + D-erythro-1-(Imidazol-4-yl)glycerol 3-phosphate + L-Glutamate + H+  (cytosol)
   Genes: WP_083074766.1

7. Imidazoleglycerol-phosphate dehydratase (IGPDH), EC 4.2.1.19
   D-erythro-1-(Imidazol-4-yl)glycerol 3-phosphate -> H2O + 3-(Imidazol-4-yl)-2-oxopropyl phosphate  (cytosol)
   Genes: WP_083074772.1

8. Histidinol-phosphate transaminase (HSTPT), EC 2.6.1.9
   L-Glutamate + 3-(Imidazol-4-yl)-2-oxopropyl phosphate -> 2-Oxoglutarate + L-Histidinol phosphate  (cytosol)
   Genes: WP_083074389.1 or WP_083074774.1 or WP_083076160.1

9. Histidinol-phosphatase (HISTP), EC 3.1.3.15
   H2O + L-Histidinol phosphate -> L-Histidinol + Phosphate  (cytosol)

10. Histidinol dehydrogenase (HISTD), EC 1.1.1.23
   H2O + L-Histidinol + 2 Nicotinamide adenine dinucleotide -> 3 H+ + L-Histidine + 2 Nicotinamide adenine dinucleotide - reduced  (cytosol)
   Genes: WP_083074775.1

Genes: WP_083072414.1, WP_083074775.1, WP_083074389.1, WP_083074774.1, WP_083076160.1, WP_083074766.1, WP_083074772.1, WP_083074764.1, WP_083072413.1, WP_083074769.1, WP_083073583.1